Organism: Kineococcus xinjiangensis. Proteins placed by automatic annotation (unreviewed entries).

Member: molybdopterin molybdotransferase (EC 2.10.1.1). Genes: CLV92_104106 (A0A2S6ISR3)
  adenylyl-molybdopterin + molybdate = Mo-molybdopterin + AMP + H(+) [RHEA:35047]
Member: GTP 3',8-cyclase (EC 4.1.99.22). Genes: moaA (CLV92_111122, A0A2S6IG64)
  GTP + AH2 + S-adenosyl-L-methionine = (8S)-3',8-cyclo-7,8-dihydroguanosine 5'-triphosphate + 5'-deoxyadenosine + L-methionine + A + H(+) [RHEA:49576]
Member: cyclic pyranopterin monophosphate synthase (EC 4.6.1.17). Genes: moaC (CLV92_104105, A0A2S6ITB2)
  (8S)-3',8-cyclo-7,8-dihydroguanosine 5'-triphosphate = cyclic pyranopterin phosphate + diphosphate [RHEA:49580]
Other members. Genes: CLV92_104104 (A0A2S6IT15)

Pathway: molybdopterin biosynthesis (cofactor biosynthesis) in Kineococcus xinjiangensis.
